dhurrin biosynthesis

Organism: Olea europaea var. sylvestris
Source: Oeuropaea_sylvestrisCyc enzyme list, placed on PMN pathways by enzyme name (computationally predicted pathway/genome database)

Reaction steps:
1. L-tyrosine + dioxygen + a reduced [NADPH-hemoprotein reductase] => N-hydroxy-L-tyrosine + H2O + an oxidized [NADPH-hemoprotein reductase] + H+ (EC 1.14.13.41; TYROSINE-N-MONOOXYGENASE-RXN)
   no enzyme is linked to this step in the database
2. N-hydroxy-L-tyrosine + dioxygen + a reduced [NADPH-hemoprotein reductase] => N,N-dihydroxy-L-tyrosine + an oxidized [NADPH-hemoprotein reductase] + H2O (EC 1.14.13.41; RXN-7748)
   no enzyme is linked to this step in the database
3. H+ + N,N-dihydroxy-L-tyrosine => (E)-4-hydroxyphenylacetaldehyde oxime + CO2 + H2O (EC 1.14.13.41; RXN-7749)
   no enzyme is linked to this step in the database
4. (E)-4-hydroxyphenylacetaldehyde oxime => (Z)-[(4-hydroxyphenyl)acetaldehyde oxime] (RXN-18144)
   no enzyme is linked to this step in the database
5. (Z)-[(4-hydroxyphenyl)acetaldehyde oxime] => 4-hydroxyphenylacetonitrile + H2O (RXN-12240)
   no enzyme is linked to this step in the database
6. 4-hydroxyphenylacetonitrile + dioxygen + a reduced [NADPH-hemoprotein reductase] => (S)-4-hydroxymandelonitrile + H2O + an oxidized [NADPH-hemoprotein reductase] (EC 1.14.13.42; 1.14.13.42-RXN)
   enzyme: hydroxyphenylacetonitrile 2-monooxygenase, encoded by Oeu011381.1
7. UDP-α-D-glucose + (S)-4-hydroxymandelonitrile => H+ + UDP + dhurrin (EC 2.4.1.85; RXN-743)
   enzyme: UDP-glucose:p-hydroxymandelonitrile-O-glucosyltransferase, encoded by Oeu050502.1

Genes (2): Oeu011381.1, Oeu050502.1

Identifier: PWY-861
Pathway class: Cyanogenic Glucoside Biosynthesis
Evidence in the reference record: computational

Summary (from the reference record of this pathway):
Dhurrin is a cyanogenic glucoside produced by seedlings of Sorghum bicolor. It functions as a plant defense compound. [PMID 11312134, 10585420]
